EMBL GEMs Thiomicrorhabdus chilensis DSM 12352: Reactions with no subsystem
Organism: Thiomicrorhabdus chilensis DSM 12352
7 reactions and 7 genes.

1. Alcohol dehydrogenase (propanol), EC 1.1.1.202
   Nicotinamide adenine dinucleotide + 1-Propanol <=> H+ + Nicotinamide adenine dinucleotide - reduced + Propanal  (cytosol)
   Genes: WP_028485651.1

2. CYSS2, EC 2.5.1.47
   O-Acetyl-L-serine + Thiosulfate => Acetate + S-Sulfo-L-cysteine  (cytosol)
   Genes: WP_028486524.1

3. Glutaredoxin reductase, EC 1.8.4.2
   Glutaredoxin (oxidized) + 2 Reduced glutathione => Glutaredoxin (reduced) + Oxidized glutathione  (cytosol)
   Genes: WP_028485716.1 or WP_028487021.1

4. Hydroxymethylglutaryl CoA synthase (ir), EC 2.3.3.10
   Acetoacetyl-CoA + Acetyl-CoA + H2O => Coenzyme A + H+ + Hydroxymethylglutaryl CoA  (cytosol)
   Genes: WP_028487088.1

5. Hydroxymethylglutaryl CoA reductase (ir), EC 1.1.1.34
   2 H+ + 2 Nicotinamide adenine dinucleotide phosphate - reduced + Hydroxymethylglutaryl CoA => Coenzyme A + 2 Nicotinamide adenine dinucleotide phosphate + R Mevalonate  (cytosol)
   Genes: WP_028487086.1

6. Phosphoglycerate mutase, EC 5.4.2.12
   3-Phospho-D-glycerate <=> D-Glycerate 2-phosphate  (cytosol)
   Genes: WP_038150381.1

7. Biomass reaction
   0.000215957 10-Formyltetrahydrofolate + 0.497466 L-Alanine + 0.000215957 S-Adenosyl-L-methionine + 0.286451 L-Arginine + 0.233442 L-Asparagine + 0.233442 L-Aspartate + 52.4155 ATP + 0.00504062 Calcium + 0.00504062 Chloride + 0.000557809 Coenzyme A + 9.68419e-05 Co2+ + 0.129292 CTP + 0.000686609 Cu2+ + 0.0886878 L-Cysteine + 0.0253397 DATP + 0.0261638 DCTP + 0.0261638 DGTP + 0.0253397 DTTP + 0.000215957 Flavin adenine dinucleotide oxidized + 0.00650293 Fe2+ + 0.00756142 Fe3+ + 0.254849 L-Glutamine + 0.254849 L-Glutamate + 0.59329 Glycine + 0.208303 GTP + 47.0666 H2O + 0.0917461 L-Histidine + 0.281354 L-Isoleucine + 0.189029 Potassium + 0.436303 L-Leucine + 0.332324 L-Lysine + 0.148832 L-Methionine + 0.00840103 Magnesium + 0.000215957 5,10-Methylenetetrahydrofolate + 0.000669178 Mn2+ + 9.68419e-05 Menaquinol 8 + 0.00177318 Nicotinamide adenine dinucleotide + 0.000432883 Nicotinamide adenine dinucleotide phosphate + 0.179414 L-Phenylalanine + 0.214074 L-Proline + 0.000215957 Pyridoxal 5'-phosphate + 0.000215957 Riboflavin + 0.208977 L-Serine + 0.004201 Sulfate + 0.000215957 5,6,7,8-Tetrahydrofolate + 0.000215957 Thiamine diphosphate + 0.245675 L-Threonine + 0.0550478 L-Tryptophan + 0.133541 L-Tyrosine + 0.0968419 Undecaprenyl-diphospho-N-acetylmuramoyl-(N-acetylglucosamine)-L-ala-D-glu-meso-2,6-diaminopimeloyl-D-ala-D-ala + 0.139553 UTP + 0.409798 L-Valine + 0.000330231 Zinc => 52.2462 ADP + 52.2462 H+ + 52.242 Phosphate + 0.749462 Diphosphate  (cytosol)